Starch and sucrose metabolism - Staphylococcus saccharolyticus
KEGG pathway ssac00500
Organism: Staphylococcus saccharolyticus (Prokaryotes > Bacteria > Bacilli > Staphylococcus)
The steps and any description are KEGG's general ones. This genome's genes are matched to them by orthology.
Class: Metabolism > Carbohydrate metabolism

Reactions:
- D-Glucose 1-phosphate => UDP-glucose. UTP + D-Glucose 1-phosphate <=> Diphosphate + UDP-glucose (R00289, EC 2.7.7.9). Catalysed by UTP--glucose-1-phosphate uridylyltransferase: galU (I6I31_02235).
- D-Glucose 1-phosphate <=> D-Glucose 6-phosphate (R08639, EC 5.4.2.2). Catalysed by phosphoglucomutase: I6I31_07490.
- D-Glucose => D-Glucose 6-phosphate. ATP + D-Glucose <=> ADP + D-Glucose 6-phosphate (R00299, EC 2.7.1.2). Catalysed by glucokinase: I6I31_09800.
- D-Glucose 6-phosphate <=> D-Fructose 6-phosphate (R00771, EC 5.3.1.9). Catalysed by glucose-6-phosphate isomerase: I6I31_07115.
- alpha,alpha-Trehalose => alpha,alpha'-Trehalose 6-phosphate. alpha,alpha-Trehalose + Protein N(pi)-phospho-L-histidine <=> alpha,alpha'-Trehalose 6-phosphate + Protein histidine (R02780, EC 2.7.1.201). Catalysed by sugar PTS system EIIA component: I6I31_09240.
- Maltose => Maltose 6'-phosphate. Protein N(pi)-phospho-L-histidine + Maltose <=> Protein histidine + Maltose 6'-phosphate (R04111, EC 2.7.1.208). Catalysed by sugar PTS system EIIA component: I6I31_09240.
- Sucrose => D-Glucose + D-Fructose. Sucrose + H2O <=> D-Fructose + D-Glucose (R00801, EC 3.2.1.26). Catalysed by beta-fructofuranosidase: I6I31_00245.
- Sucrose => Sucrose 6-phosphate. Sucrose + Protein N(pi)-phospho-L-histidine <=> Sucrose 6-phosphate + Protein histidine (R00811, EC 2.7.1.211). Catalysed by sucrose PTS system EIIBCA or EIIBC component: I6I31_01500.
- Sucrose 6-phosphate => D-Fructose + D-Glucose 6-phosphate. Sucrose 6-phosphate + H2O <=> D-Fructose + D-Glucose 6-phosphate (R03921, EC 3.2.1.26). Catalysed by beta-fructofuranosidase: I6I31_00245.
